Galactose metabolism in Marchantia polymorpha

Class: Carbohydrate metabolism. Proteins placed by automatic annotation (unreviewed entries).

Member: UDP-glucose 4-epimerase (EC 5.1.3.2). Genes: MARPO_0068s0034 (A0A2R6WPR7), MARPO_0065s0029 (A0A2R6WQV4)
  UDP-alpha-D-glucose = UDP-alpha-D-galactose [RHEA:22168]
Other members. Genes: MARPO_0012s0160 (A0A2R6XJH9)
